Organism: Devosia enhydra. Proteins placed by automatic annotation (unreviewed entries).

Sub-pathway: glutaryl-CoA from L-lysine
Step 6 of 6: dihydrolipoyllysine-residue succinyltransferase (EC 2.3.1.61). Genes: SAMN02983003_2470 (A0A1K2HYU4)
  N(6)-[(R)-dihydrolipoyl]-L-lysyl-[protein] + succinyl-CoA = N(6)-[(R)-S(8)-succinyldihydrolipoyl]-L-lysyl-[protein] + CoA [RHEA:15213]

Pathway: L-lysine degradation via saccharopine pathway (amino-acid degradation) in Devosia enhydra.
